# Cobalamin transport and metabolism - Empedobacter brevis
KEGG pathway ebv04980
Organism: Empedobacter brevis (Prokaryotes > Bacteria > Bacteroidota > Empedobacter)
Genes are placed on KEGG's reference pathway by orthology. The organism may not use every step.
Class: Organismal Systems > Digestive system

Interactions and regulation (reference wiring, genes placed by orthology)
  Key: -> activation, -| inhibition, => induced expression, =| repressed expression, --- binding, -+- dissociation, ..> indirect effect, -/- lost interaction, ... state change.
  F0358_14775 [MMAB] -> Cob(II)alamin (binding/association)
  Cobamide coenzyme -> scpA/F0358_16215 [MUT]
  Cobamide coenzyme --- meaB
  meaB --- scpA/F0358_16215 [MUT]

Genes
  F0358_14775: cob(I)yrinic acid a,c-diamide adenosyltransferase [K00798; EC 2.5.1.17]
  meaB (F0358_03685): methylmalonyl Co-A mutase-associated GTPase MeaB [K07588; EC 3.6.5.-]
  scpA (F0358_03770): methylmalonyl-CoA mutase [K01847; EC 5.4.99.2]
  F0358_16215: methylmalonyl-CoA mutase [K01847; EC 5.4.99.2]
  F0358_13865: 5-methyltetrahydrofolate--homocysteine methyltransferase [K00548; EC 2.1.1.13]
  metH (F0358_13870): methionine synthase [K00548; EC 2.1.1.13]
